Organism: Arthrobotrys flagrans. Proteins placed by automatic annotation (unreviewed entries).

Sub-pathway: CTP from UDP
Step 2 of 2: CTP synthase (glutamine hydrolyzing) (EC 6.3.4.2). Genes: DFL_004032 (A0A437A3L2)
  UTP + L-glutamine + ATP + H2O = CTP + L-glutamate + ADP + phosphate + 2 H(+) [RHEA:26426]

Pathway: CTP biosynthesis via de novo pathway (pyrimidine metabolism) in Arthrobotrys flagrans.
